Organism: Iodobacter ciconiae H11R3, genome GCF_003952345.1 (Betaproteobacteria); 6 of 8 orthologous groups of one pathway present.

- PlsC, 1-acyl-sn-glycerol-3-phosphate acyltransferase (COG0204; EC 2.3.1.51): EJO50_RS01500 (WP_125971252.1, 241 aa), EJO50_RS07250 (WP_125972852.1, 260 aa), EJO50_RS07850 (WP_125973067.1, 626 aa), EJO50_RS07940 (WP_125973098.1, 215 aa), EJO50_RS11265 (WP_164521492.1, 240 aa), EJO50_RS15265 (WP_125975592.1, 255 aa)
- CdsA, CDP-diglyceride synthetase (COG0575; EC 2.7.7.41): EJO50_RS06350 (WP_125972522.1, 275 aa)
- Cls, Phosphatidylserine/phosphatidylglycerophosphate/cardiolipin synthase (COG1502; EC 2.7.8.8): EJO50_RS06030 (WP_206434462.1, 385 aa), EJO50_RS14920 (WP_125975468.1, 445 aa), EJO50_RS17635 (WP_125971221.1, 237 aa)
- Psd, Phosphatidylserine decarboxylase (COG0688; EC 4.1.1.65): EJO50_RS15175 (WP_125975559.1, 279 aa)
- PgsA, Phosphatidylglycerophosphate synthase (COG0558; EC 2.7.8.5): EJO50_RS06455 (WP_125976336.1, 189 aa), EJO50_RS06610 (WP_125972611.1, 204 aa), EJO50_RS07930 (WP_125973094.1, 200 aa)
- PgpA, Phosphatidylglycerophosphatase A (COG1267; EC 3.1.3.27): EJO50_RS07220 (WP_125972840.1, 169 aa)
Not found in this genome: PlsB (COG2937), PgpB (COG0671)

Pathway or system: Phospholipid biosynthesis.
